A KEGG organism pathway
Organism: Acetohalobium arabaticum (Prokaryotes > Bacteria > Clostridia > Acetohalobium)
Genes are placed on KEGG's reference pathway by orthology. The organism may not use every step.

Interactions and regulation (reference wiring, genes placed by orthology)
  Key: -> activation, -| inhibition, => induced expression, =| repressed expression, --- binding, -+- dissociation, ..> indirect effect, -/- lost interaction, ... state change.
  Orthophosphate is linked to Acear_0856 [phoR]/Acear_1265 [phoR] (relation type not given)
  Acear_0856 [phoR]/Acear_1265 [phoR] -> Acear_0855 [phoB1]/Acear_0861 [phoB1] (phosphorylation)
  Acear_0320 [rpoN] => Acear_1770 [pilA]/Acear_1771 [pilA]
  the complex of Acear_0961 [cheA] + Acear_0225 [mcp] group (Acear_0225 [mcp], Acear_0932 [mcp], Acear_1380 [mcp], Acear_1407 [mcp], Acear_1485 [mcp], Acear_1846 [mcp], Acear_1982 [mcp], Acear_2078 [mcp], Acear_2103 [mcp]) + Acear_0960 [cheW] -> Acear_0962 [cheY]/Acear_1331 [cheY]; Acear_0963 [cheB]/Acear_2016 [cheB] (phosphorylation)
  Acear_0963 [cheB]/Acear_2016 [cheB] -| Acear_0225 [mcp] group (demethylation)
  Acear_2259 [cheR] -> Acear_0225 [mcp] group (methylation)
  Acear_1914 [arlS] -> Acear_1915 [arlR] (phosphorylation)
  Acear_1034 [lytS] -> Acear_1035 [lytT] (phosphorylation)
  Acear_0245 [flgM] -| Acear_1617 [fliA]

Genes
  Acear_0856: multi-sensor signal transduction histidine kinase [K07636; EC 2.7.13.3]
  Acear_1265: PAS/PAC sensor signal transduction histidine kinase [K07636; EC 2.7.13.3]
  Acear_0855: two component transcriptional regulator, winged helix family [K07658]
  Acear_0861: two component transcriptional regulator, winged helix family [K07658]
  Acear_0103: phosphate ABC transporter substrate-binding protein, PhoT family [K02040]
  Acear_0859: phosphate ABC transporter substrate-binding protein, PhoT family [K02040]
  Acear_0862: phosphate binding protein [K02040]
  Acear_1108: HtrA2 peptidase [K04771; EC 3.4.21.107]
  Acear_2257: HtrA2 peptidase [K04771; EC 3.4.21.107]
  Acear_0252: flagellin domain protein [K02406]
  Acear_1617: RNA polymerase, sigma 28 subunit, FliA/WhiG subfamily [K02405]
  Acear_1635: MotA/TolQ/ExbB proton channel [K02556]
  Acear_0001: chromosomal replication initiator protein DnaA [K02313]
  Acear_1914: integral membrane sensor signal transduction histidine kinase [K18940; EC 2.7.13.3]
  Acear_1915: two component transcriptional regulator, winged helix family [K18941]
  Acear_1727: response regulator receiver protein [K07699]
  Acear_0517: Malate dehydrogenase (oxaloacetate-decarboxylating) [K00027; EC 1.1.1.38]
  Acear_0955: Malate dehydrogenase (oxaloacetate-decarboxylating) [K00027; EC 1.1.1.38]
  Acear_1292: malic protein domain protein [K00027; EC 1.1.1.38]
  Acear_1425: Malate dehydrogenase (oxaloacetate-decarboxylating) [K00027; EC 1.1.1.38]
  Acear_1034: signal transduction histidine kinase, LytS [K07704; EC 2.7.13.3]
  Acear_1035: two component transcriptional regulator, LytTR family [K07705]
  Acear_0588: Accessory gene regulator B [K07813]
  Acear_1930: Accessory gene regulator B [K07813]
  Acear_0251: carbon storage regulator, CsrA [K03563]
  Acear_0228: Histidine kinase [K07777; EC 2.7.13.3]
  Acear_0229: Flp/Fap pilin component [K02651]
  Acear_0233: Flp pilus assembly protein CpaB [K02279]
  Acear_0234: type II and III secretion system protein [K02280]
  Acear_0235: response regulator receiver protein [K02282]
  Acear_0236: type II secretion system protein E [K02283; EC 7.4.2.8]
  Acear_0237: Type II secretion system F domain protein [K12510]
  Acear_0238: Type II secretion system F domain protein [K12511]
  Acear_1829: nitrogen regulatory protein P-II [K04751]
  Acear_1831: L-glutamine synthetase [K01915; EC 6.3.1.2]
  Acear_2250: L-glutamine synthetase [K01915; EC 6.3.1.2]
  Acear_1841: butyryl-CoA:acetoacetate CoA-transferase alpha subunit [K01034; EC 2.8.3.8, 2.8.3.9]
  Acear_1840: butyryl-CoA:acetoacetate CoA-transferase beta subunit [K01035; EC 2.8.3.8, 2.8.3.9]
  Acear_1838: short chain fatty acid transporter [K02106]
  Acear_1839: acetyl-CoA acetyltransferase [K00626; EC 2.3.1.9]
  Acear_0320: RNA polymerase, sigma 54 subunit, RpoN [K03092]
  Acear_1770: type II secretion system protein G [K02650]
  Acear_1771: Tfp pilus assembly protein PilE [K02650]
  Acear_0659: hydrogenase (NiFe) small subunit HydA [K06282; EC 1.12.99.6]
  Acear_0660: nickel-dependent hydrogenase large subunit [K06281; EC 1.12.99.6]
  Acear_2259: MCP methyltransferase, CheR-type [K00575; EC 2.1.1.80]
  Acear_0225: methyl-accepting chemotaxis sensory transducer with Cache sensor [K03406]
  Acear_0932: methyl-accepting chemotaxis sensory transducer with Cache sensor [K03406]
  Acear_1380: methyl-accepting chemotaxis sensory transducer [K03406]
  Acear_1407: methyl-accepting chemotaxis sensory transducer with Cache sensor [K03406]
  Acear_1485: methyl-accepting chemotaxis sensory transducer with Cache sensor [K03406]
  Acear_1846: methyl-accepting chemotaxis sensory transducer with Cache sensor [K03406]
  Acear_1982: methyl-accepting chemotaxis sensory transducer [K03406]
  Acear_2078: methyl-accepting chemotaxis sensory transducer with Cache sensor [K03406]
  Acear_2103: methyl-accepting chemotaxis sensory transducer [K03406]
  Acear_0960: CheW protein [K03408]
  Acear_0961: CheA signal transduction histidine kinase [K03407; EC 2.7.13.3]
  Acear_0962: response regulator receiver protein [K03413]
  Acear_1331: response regulator receiver protein [K03413]
  Acear_0963: response regulator receiver modulated CheB methylesterase [K03412; EC 3.1.1.61, 3.5.1.44]
  Acear_2016: response regulator receiver modulated CheB methylesterase [K03412; EC 3.1.1.61, 3.5.1.44]
  Acear_1181: transcriptional regulator, Crp/Fnr family [K10914]
  Acear_1853: outer membrane efflux protein [K12340]
  Acear_2140: polysaccharide export protein [K01991]
  Acear_2226: UDP-N-Acetylglucosamine 2-epimerase [K01791; EC 5.1.3.14]
  Acear_0245: anti-sigma-28 factor, FlgM [K02398]

The pathway described above: Two-component system - Acetohalobium arabaticum
KEGG pathway aar02020
Class: Environmental Information Processing > Signal transduction

Two-component signal transduction systems enable bacteria to sense, respond, and adapt to changes in their environment or in their intracellular state. Each two-component system consists of a sensor protein-histidine kinase (HK) and a response regulator (RR). In the prototypical two-component pathway, the sensor HK phosphorylates its own conserved His residue in response to a signal(s) in the environment. Subsequently, the phosphoryl group of HK is transferred onto a specific Asp residue on the RR. The activated RR can then effect changes in cellular physiology, often by regulating gene expression. Two-component pathways thus often enable cells to sense and respond to stimuli by inducing changes in transcription.
